One subsystem of EMBL GEMs Mesorhizobium ciceri biovar biserrulae WSM1271, a genome-scale metabolic model of Mesorhizobium ciceri biovar biserrulae WSM1271: 7 reactions and 6 genes.
The model file names no subsystems; reactions are grouped by the subsystem or pathway that their identifiers have in BiGG, VMH, KEGG or MetaCyc, so a group may be only a fragment of its pathway.

1. 3  nucleotidase  3  AMP, EC 3.1.3.6
   H2O + 3'-AMP => Adenosine + Phosphate  (cytosol)
   Genes: YP_004142853.1

2. 3  nucleotidase  3  UMP, EC 3.1.3.6
   H2O + 3'-UMP => Phosphate + Uridine  (cytosol)
   Genes: YP_004142853.1

3. 3  nucleotidase  3  cMP, EC 3.1.3.6
   H2O + 3'-cmp => Cytidine + Phosphate  (cytosol)
   Genes: YP_004142853.1

4. 3  nucleotidase  guanosine 3  phosphate, EC 3.1.3.6
   H2O + 3'-GMP => Guanosine + Phosphate  (cytosol)
   Genes: YP_004142853.1

5. Phosphoribosylformylglycinamidine synthase, EC 6.3.5.3
   ATP + N2-Formyl-N1-(5-phospho-D-ribosyl)glycinamide + L-Glutamine + H2O => ADP + 2-(Formamido)-N1-(5-phospho-D-ribosyl)acetamidine + L-Glutamate + 2 H+ + Phosphate  (cytosol)
   Genes: YP_004143515.1 and YP_004143516.1 and YP_004143522.1

6. Phosphoribosylaminoimidazole synthetase, EC 6.3.3.1
   ATP + 2-(Formamido)-N1-(5-phospho-D-ribosyl)acetamidine => ADP + 5-amino-1-(5-phospho-D-ribosyl)imidazole + H+ + Phosphate  (cytosol)
   Genes: YP_004143838.1

7. Uricase, EC 1.7.3.3
   2 H2O + O2 + Urate => Allantoin + CO2 + Hydrogen peroxide  (cytosol)
   Genes: YP_004139594.1

Genes: YP_004142853.1, YP_004143838.1, YP_004143515.1, YP_004143516.1, YP_004143522.1, YP_004139594.1

Subsystem: Nucleotides and nucleic acids